Clusters of the STRING functional association network
Organism: Cicer arietinum

Mixed, incl. Phytolongin, and Plant lipid transfer protein / seed storage protein / trypsin-alpha amylase inhibitor domain family: LOC101495588, LOC101500505, LOC101500222, LOC101512957, LOC101496027
Mixed, incl. Nodulin homeobox protein, and LETM1/MDM38-like: LOC101505620, LOC101503478, LOC101493500, LOC101493752, LOC101506880, LOC101509756, LOC101506229, LOC101510994, LOC101491387, LOC101511664, LOC101505786, LOC101490411, LOC101509905, LOC113785842, LOC101494580
Nodulin homeobox protein, and VPS13, middle RBG modules: LOC101505620, LOC101509756, LOC101491387, LOC101509905, LOC113785842, LOC101494580
Mixed, incl. LETM1/MDM38-like, and TAF RNA Polymerase I subunit A: LOC101503478, LOC101493500, LOC101493752, LOC101506880, LOC101510994, LOC101505786
Mixed, incl. GCR1-cAMP receptor, and PORR family: LOC101497013, LOC101488976, LOC101495464, LOC101493649, LOC101511386
Mixed, incl. Uncharacterised protein family Ycf20, and Presynaptic phase of homologous DNA pairing and strand exchange: LOC101494041, LOC101504922, LOC101513393, LOC101489006, LOC101510615, LOC113786389
Mixed, incl. Rubredoxin-like domain, and Protein of unknown function DUF3754: LOC101503998, LOC101513685, LOC101502245, LOC101498313, LOC101488830, LOC101489371, LOC101507163
Mixed, incl. Kelch repeat F-box protein SAGL1-like, and Chaperone protein DnaJ 13: LOC101507430, LOC101512355, LOC101513224, LOC101507044, LOC101506437, LOC101499908, LOC101501134, LOC101498033, LOC101511315, LOC105851867
Mixed, incl. Chaperone protein DnaJ 13, and Protein of unknown function DUF3537: LOC101507430, LOC101499908, LOC101501134, LOC101498033, LOC105851867
Mixed, incl. Cytokinetic process, and Partial AB-hydrolase lipase domain: LOC101503050, LOC101493741, LOC101491052, LOC101488891, LOC101505544
Nuclear cap binding complex, and Phosphorylated adapter RNA export protein: LOC101514505, LOC101503918, LOC101513604, LOC101515024, LOC101514093
Mixed, incl. Regulation of binding, and Lipase 3 N-terminal region: LOC101513524, LOC101515207, LOC101504363, LOC101502342, LOC101508926
Asparaginase, and DCC1-like thiol-disulfide oxidoreductase family: LOC101512607, LOC101506325, LOC101491302, LOC101488288, LOC105851632
Mixed, incl. GPN-loop GTPase, and Zinc finger, C3HC-like: LOC101491476, LOC101489226, LOC101502163, LOC101509448, LOC101507337, LOC101502795, LOC101497906, LOC101493502, LOC101489187, LOC101504808, LOC101504072, LOC101500120, LOC101511678, LOC101495569, LOC101503227, LOC101506547, LOC101510093, LOC101491553, LOC101498403, LOC101500636, LOC101493576
GPN-loop GTPase, and Methyltransferase Ppm1/Ppm2/Tcmp: LOC101491476, LOC101502795, LOC101497906, LOC101493502, LOC101489187, LOC101504072, LOC101500120, LOC101491553
Mixed, incl. Enzyme-substrate adaptor activity, and VHS domain: LOC101489226, LOC101509448, LOC101495569, LOC101498403, LOC101500636, LOC101493576
Mostly uncharacterized, incl. Domain of unknown function DUF4057, and Transmembrane Fragile-X-F protein: LOC101496562, LOC101496896, LOC101507431, LOC101494713, LOC101503999, LOC101511378, LOC101494414, LOC101502406, LOC101499330, LOC101489700, LOC101506277, LOC101489905, LOC101514866, LOC101490148, LOC101491964, LOC101500096, LOC101493626, LOC101495223, LOC101507505, LOC101491570, LOC101488321, LOC101490613, LOC101494288, LOC101505462, LOC101501515, LOC101488662, LOC101502266, LOC101507949, LOC101505701, LOC101501411, LOC101511066, LOC101505485, LOC101494413, LOC101506839, LOC101509187, LOC101491760, LOC101505673, LOC101499474, LOC101508765, LOC101495783, LOC101511472, LOC101503827, LOC101494310, LOC101507002, LOC101514435, LOC113786648, LOC101504387
Mostly uncharacterized, incl. Domain of unknown function DUF4057, and Transmembrane Fragile-X-F protein: LOC101496562, LOC101496896, LOC101494713, LOC101503999, LOC101511378, LOC101494414, LOC101499330, LOC101506277, LOC101489905, LOC101514866, LOC101491964, LOC101500096, LOC101493626, LOC101495223, LOC101507505, LOC101491570, LOC101488321, LOC101490613, LOC101494288, LOC101505462, LOC101488662, LOC101502266, LOC101507949, LOC101505701, LOC101501411, LOC101511066, LOC101505485, LOC101509187, LOC101505673, LOC101499474, LOC101508765, LOC101495783, LOC101511472, LOC101494310, LOC101507002, LOC101514435, LOC113786648, LOC101504387
Mostly uncharacterized, incl. Transmembrane Fragile-X-F protein , and Domain of unknown function DUF4057: LOC101496562, LOC101494713, LOC101503999, LOC101511378, LOC101494414, LOC101499330, LOC101506277, LOC101489905, LOC101514866, LOC101491964, LOC101500096, LOC101493626, LOC101495223, LOC101507505, LOC101488321, LOC101490613, LOC101505462, LOC101502266, LOC101507949, LOC101505701, LOC101511066, LOC101505485, LOC101509187, LOC101505673, LOC101499474, LOC101508765, LOC101495783, LOC101511472, LOC101494310, LOC101507002, LOC101514435, LOC113786648, LOC101504387
Mixed, incl. Transmembrane Fragile-X-F protein , and Nuclear Receptor transcription pathway: LOC101496562, LOC101494414, LOC101493626, LOC101488321, LOC101502266, LOC101507949, LOC101505485, LOC101509187, LOC101495783, LOC101511472, LOC101507002, LOC101514435, LOC101504387
Mixed, incl. Domain of unknown function DUF4057, and tRNA (adenine) methyltransferase activity: LOC101496562, LOC101494414, LOC101488321, LOC101507949, LOC101509187, LOC101507002
Nuclear-transcribed mRNA catabolic process, nonsense-mediated decay, and Apoptotic execution phase: LOC101500988, LOC101496238, LOC101498769, LOC101497558, LOC101507130, LOC101488233, LOC101504757, LOC101497081, LOC101514474, LOC101502466, LOC101488332, LOC101509867, LOC101490670, LOC101501969, LOC101499840, LOC101496050, LOC101498917, LOC101502043, LOC101491543
Mostly uncharacterized, incl. Adenosine catabolic process, and Protein of unknown function (DUF3522): LOC101503999, LOC101511378, LOC101499330, LOC101506277, LOC101489905, LOC101514866, LOC101491964, LOC101500096, LOC101495223, LOC101490613, LOC101505462, LOC101505701, LOC101511066, LOC101505673, LOC101499474, LOC113786648
Mixed, incl. Protein of unknown function (DUF3522), and Polycistronic mRNA processing: LOC101503999, LOC101511378, LOC101499330, LOC101514866, LOC101505673, LOC101499474
Mixed, incl. Adenosine catabolic process, and Domain of unknown function DUF4057: LOC101506277, LOC101489905, LOC101490613, LOC101505462, LOC101505701, LOC101511066, LOC113786648
Nuclear-transcribed mRNA catabolic process, nonsense-mediated decay, and Apoptotic execution phase: LOC101500988, LOC101496238, LOC101507130, LOC101488233, LOC101497081, LOC101514474, LOC101502466, LOC101488332, LOC101490670, LOC101499840, LOC101496050, LOC101502043, LOC101491543
Exon-exon junction complex, and UPF3 domain: LOC101500988, LOC101507130, LOC101488233, LOC101497081, LOC101514474, LOC101499840, LOC101496050
Mixed, incl. Vacuolar ATPase assembly integral membrane protein Vma21, and G-protein gamma-like domain: LOC101507431, LOC101502406, LOC101489700, LOC101490148, LOC101501515, LOC101506839, LOC101491760
Mixed, incl. ADP-ribosylation factor GTPase-activating protein AGD14-like, and Putative transcription factor GTE, bromodomain: LOC101498774, LOC101508812, LOC101494441, LOC101491132, LOC101514023, LOC101501603, LOC101503749, LOC101493559, LOC101496029, LOC101492260, LOC101489031, LOC101503914, LOC101510668, LOC101495209, LOC101502322, LOC101505103, LOC101498921, LOC101499080
Mixed, incl. Putative transcription factor GTE, bromodomain, and WPP domain-associated protein: LOC101498774, LOC101494441, LOC101491132, LOC101501603, LOC101503749, LOC101496029, LOC101492260, LOC101495209, LOC101505103, LOC101499080
Mixed, incl. WPP domain-associated protein, and Putative transcription factor GTE, bromodomain: LOC101498774, LOC101491132, LOC101503749, LOC101496029, LOC101505103
Mixed, incl. Quinone binding, and Fasciclin-like arabinogalactan protein 15/16/17/18: LOC101509461, LOC101492956, LOC101509614, LOC101501920, LOC101493763, LOC101493556, LOC101508703, LOC101512349, LOC101499442, LOC101506704, LOC101496098, LOC101513517
glucose-6-phosphate 1-epimerase activity, and Quinone binding: LOC101509461, LOC101501920, LOC101493556, LOC101508703, LOC101512349
Mixed, incl. Coenzyme A transport, and Serine aminopeptidase, S33: LOC101493831, LOC101515544, LOC101515551, LOC101494107, LOC101502504, LOC101503363
Mostly uncharacterized, incl. X-domain of DnaJ-containing, and Oil body-associated protein-like: LOC101503652, LOC101500567, LOC101492455, LOC101502995, LOC101497223, LOC101510314, LOC101498222, LOC101507460, LOC101501011, LOC101506691, LOC101499450, LOC101495630, LOC101496068, LOC101493297, LOC101509595, LOC101513678, LOC101514684, LOC101494467, LOC101514020, LOC101495550, LOC101512214, LOC101489845, LOC101500351, LOC101494811, LOC101510395, LOC101511684, LOC101490507, LOC101499804, LOC101500678, LOC101496577, LOC101509873, LOC101504434, LOC101512264, LOC101490125, LOC101492820, LOC101490777, LOC101494657, LOC101496935, LOC101502530, LOC101499657, LOC101502730, LOC101507683, LOC101511114, LOC101511316, LOC101514567, LOC101505526, LOC101513213, LOC105853035, LOC101493099, LOC101498325, LOC101503180, LOC101515761
Mostly uncharacterized, incl. Response to UV-A, and Rubredoxin: LOC101502995, LOC101497223, LOC101510314, LOC101498222, LOC101507460, LOC101501011, LOC101509595, LOC101513678, LOC101514684, LOC101514020, LOC101494811, LOC101510395, LOC101511684, LOC101490507, LOC101499804, LOC101509873, LOC101490125, LOC101492820, LOC101490777, LOC101494657, LOC101496935, LOC101502530, LOC101499657, LOC101502730, LOC101507683, LOC101511114, LOC101514567, LOC101505526, LOC101513213, LOC105853035, LOC101493099, LOC101515761
Mostly uncharacterized, incl. Response to UV-A, and ABA DEFICIENT 4-like: LOC101502995, LOC101497223, LOC101510314, LOC101498222, LOC101507460, LOC101501011, LOC101509595, LOC101513678, LOC101514684, LOC101514020, LOC101510395, LOC101511684, LOC101490507, LOC101499804, LOC101509873, LOC101490125, LOC101492820, LOC101490777, LOC101494657, LOC101502530, LOC101499657, LOC101502730, LOC101511114, LOC101514567, LOC105853035, LOC101493099
Mixed, incl. Response to UV-A, and ABA DEFICIENT 4-like: LOC101502995, LOC101497223, LOC101510314, LOC101507460, LOC101514020, LOC101510395, LOC101511684, LOC101490507, LOC101499804, LOC101509873, LOC101492820, LOC101499657, LOC101502730, LOC105853035
Mixed, incl. Response to UV-A, and Vacuolar ATPase assembly integral membrane protein Vma21: LOC101507460, LOC101514020, LOC101510395, LOC101511684, LOC101490507, LOC101492820, LOC101499657, LOC105853035
Mostly uncharacterized, incl. DNA repair RAD52-like protein, and Det1 complexing ubiquitin ligase: LOC101498222, LOC101501011, LOC101509595, LOC101513678, LOC101514684, LOC101490125, LOC101490777, LOC101494657, LOC101502530, LOC101511114, LOC101514567, LOC101493099
